One subsystem of EMBL GEMs Neokomagataea thailandica NBRC 106555, a genome-scale metabolic model of Neokomagataea thailandica NBRC 106555: 6 reactions and 5 genes.
The model file names no subsystems; reactions are grouped by the subsystem or pathway that their identifiers have in BiGG, VMH, KEGG or MetaCyc, so a group may be only a fragment of its pathway.

1. Allantoinase, EC 3.5.2.5
   Allantoin + H2O => Allantoate + H+  (cytosol)
   Genes: WP_068168340.1

2. L-glutamate ferredoxin oxidoreductase, EC 1.4.7.1
   2-Oxoglutarate + L-Glutamine + 2 H+ + 2 Reduced ferredoxin => 2 L-Glutamate + 2 Oxidized ferredoxin  (cytosol)
   Genes: WP_068169593.1

3. GLYCL 2, EC 2.1.2.10
   CO2 + 5,10-Methylenetetrahydrofolate + NADH + Ammonium => Glycine + NAD+ + 5,6,7,8-Tetrahydrofolate  (cytosol)
   Genes: WP_068173519.1

4. Carboxylic acid dissociation
   CO2 + H2O <=> Carbonic acid  (cytosol)
   Genes: WP_068169914.1

5. Nitrite Reductase (Menaquinole-8, periplasm)
   3 Menaquinol 8 [cytosol] + 2 H+ [periplasm] + Nitrite [periplasm] => 3 Menaquinone 8 [cytosol] + 2 H2O [periplasm] + Ammonium [periplasm]

6. Ureidoglycolate hydrolase, EC 3.5.3.19
   2 H+ + H2O + (-)-Ureidoglycolate => CO2 + Glyoxylate + 2 Ammonium  (cytosol)
   Genes: WP_068168336.1

Genes: WP_068168340.1, WP_068169593.1, WP_068173519.1, WP_068169914.1, WP_068168336.1

Subsystem: Nitrogen metabolism